Pathway: Styrene degradation - Planctobacterium marinum
KEGG pathway pmaw00643
Organism: Planctobacterium marinum (Prokaryotes > Bacteria > other Gammaproteobacteria > Planctobacterium)
Genes are placed on KEGG's reference pathway by orthology. The organism may not use every step.
Only part of this genome's gene assignments is listed here.
Class: Metabolism > Xenobiotics biodegradation and metabolism

## Reactions
- 4-Maleylacetoacetate <=> 4-Fumarylacetoacetate (R03181, EC 5.2.1.2). Catalysed by maleylacetoacetate isomerase: maiA (MACH26_12490).
- 4-Fumarylacetoacetate => Fumarate + Acetoacetate. Acetoacetate + Fumarate <=> 4-Fumarylacetoacetate + H2O (R01364, EC 3.7.1.2). Catalysed by fumarylacetoacetate (FAA) hydrolase: MACH26_26140.
- Acrylamide => Acrylic acid. Acrylic acid + Ammonia <=> Acrylamide + H2O (R05551, EC 3.5.1.4). Catalysed by amidase: MACH26_20460, gatAX (MACH26_34490).
- 2-Phenylacetamide => Phenylacetic acid. 2-Phenylacetamide + H2O <=> Phenylacetic acid + Ammonia (R02540, EC 3.5.1.4). Catalysed by amidase: MACH26_20460, gatAX.
